A KEGG organism pathway
Organism: Echinicola vietnamensis (Prokaryotes > Bacteria > Bacteroidota > Echinicola)
Genes are placed on KEGG's reference pathway by orthology. The organism may not use every step.

## Reaction sequence 1
Step 1: beta-D-Glucose 6-phosphate => D-Glucono-1,5-lactone 6-phosphate. beta-D-Glucose 6-phosphate + NADP+ <=> D-Glucono-1,5-lactone 6-phosphate + NADPH + H+ (R02736, EC 1.1.1.363, 1.1.1.49). Catalysed by glucose-6-phosphate 1-dehydrogenase: Echvi_2862. Alternatively: beta-D-Glucose 6-phosphate + NAD+ <=> D-Glucono-1,5-lactone 6-phosphate + NADH + H+ (R10907, EC 1.1.1.363). Catalysed by glucose-6-phosphate 1-dehydrogenase: Echvi_2862.
Step 2: D-Glucono-1,5-lactone 6-phosphate => 6-Phospho-D-gluconate. D-Glucono-1,5-lactone 6-phosphate + H2O <=> 6-Phospho-D-gluconate (R02035, EC 3.1.1.31). Catalysed by 6-phosphogluconolactonase: Echvi_2863; 6-phosphogluconolactonase: Echvi_3728.
Step 3: 6-Phospho-D-gluconate => D-Ribulose 5-phosphate. 6-Phospho-D-gluconate + NADP+ <=> D-Ribulose 5-phosphate + CO2 + NADPH + H+ (R01528, EC 1.1.1.44). Catalysed by 6-phosphogluconate dehydrogenase: Echvi_0478, Echvi_2861, Echvi_4222. Alternatively: 6-Phospho-D-gluconate + NAD+ <=> D-Ribulose 5-phosphate + CO2 + NADH + H+ (R10221, EC 1.1.1.343). Catalysed by 6-phosphogluconate dehydrogenase: Echvi_0478, Echvi_2861, Echvi_4222.
Step 4: D-Ribulose 5-phosphate <=> D-Xylulose 5-phosphate (R01529, EC 5.1.3.1). Catalysed by ribulose-phosphate 3-epimerase: Echvi_3575.
Step 5: From the product of step 3: D-Ribulose 5-phosphate <=> D-Ribose 5-phosphate. D-Ribose 5-phosphate <=> D-Ribulose 5-phosphate (R01056, EC 5.3.1.6). Catalysed by ribose 5-phosphate isomerase B: Echvi_1186, Echvi_2860.
Step 6: D-Ribose 5-phosphate + D-Xylulose 5-phosphate <=> Sedoheptulose 7-phosphate + D-Glyceraldehyde 3-phosphate. Sedoheptulose 7-phosphate + D-Glyceraldehyde 3-phosphate <=> D-Ribose 5-phosphate + D-Xylulose 5-phosphate (R01641, EC 2.2.1.1). Catalysed by transketolase: Echvi_1285, Echvi_1286, Echvi_2926, Echvi_2927.
Step 7: Sedoheptulose 7-phosphate + D-Glyceraldehyde 3-phosphate <=> D-Erythrose 4-phosphate + D-Fructose 6-phosphate (R08575, EC 2.2.1.2). Catalysed by transaldolase: Echvi_2500.
Step 8: D-Erythrose 4-phosphate + D-Xylulose 5-phosphate <=> D-Fructose 6-phosphate + D-Glyceraldehyde 3-phosphate. D-Fructose 6-phosphate + D-Glyceraldehyde 3-phosphate <=> D-Erythrose 4-phosphate + D-Xylulose 5-phosphate (R01067, EC 2.2.1.1). Catalysed by transketolase: Echvi_1285, Echvi_1286, Echvi_2926, Echvi_2927.
Step 9: D-Fructose 6-phosphate <=> alpha-D-Glucose 6-phosphate. alpha-D-Glucose 6-phosphate <=> D-Fructose 6-phosphate (R13199, EC 5.3.1.9). Catalysed by glucose-6-phosphate isomerase: Echvi_4036.
Step 10: alpha-D-Glucose 6-phosphate <=> beta-D-Glucose 6-phosphate (R02739, EC 5.3.1.9). Catalysed by glucose-6-phosphate isomerase: Echvi_4036.

## Reaction sequence 2
Step 1: D-Ribulose 5-phosphate + Formaldehyde <=> D-arabino-Hex-3-ulose 6-phosphate (R05338, EC 4.1.2.43). Catalysed by 3-hexulose-6-phosphate synthase: Echvi_3532.
Step 2: D-arabino-Hex-3-ulose 6-phosphate <=> D-Fructose 6-phosphate (R05339, EC 5.3.1.27). Catalysed by 6-phospho-3-hexuloisomerase: Echvi_3533.
Step 3: D-Fructose 6-phosphate => D-Fructose 1,6-bisphosphate. ATP + D-Fructose 6-phosphate <=> ADP + D-Fructose 1,6-bisphosphate (R00756, EC 2.7.1.11). Catalysed by 6-phosphofructokinase 1: Echvi_2325, Echvi_2380, Echvi_3160.
Step 4: D-Fructose 1,6-bisphosphate <=> D-Glyceraldehyde 3-phosphate. D-Fructose 1,6-bisphosphate <=> Glycerone phosphate + D-Glyceraldehyde 3-phosphate (R01068, EC 4.1.2.13). Catalysed by fructose-bisphosphate aldolase, class II: Echvi_2849; fructose-bisphosphate aldolase, class I: Echvi_3158.

## Further reactions
* 2-Dehydro-3-deoxy-6-phospho-D-gluconate <=> D-Glyceraldehyde 3-phosphate + Pyruvate (R05605, EC 4.1.2.14). Catalysed by 2-dehydro-3-deoxyphosphogluconate aldolase / (4S)-4-hydroxy-2-oxoglutarate aldolase: Echvi_3630, Echvi_3770.
* D-Ribose 5-phosphate <=> 5-Phospho-alpha-D-ribose 1-diphosphate. ATP + D-Ribose 5-phosphate <=> AMP + 5-Phospho-alpha-D-ribose 1-diphosphate (R01049, EC 2.7.6.1). Catalysed by ribose-phosphate pyrophosphokinase: Echvi_3167, Echvi_4597.
* 2-Dehydro-3-deoxy-D-gluconate => 2-Dehydro-3-deoxy-6-phospho-D-gluconate. ATP + 2-Dehydro-3-deoxy-D-gluconate <=> ADP + 2-Dehydro-3-deoxy-6-phospho-D-gluconate (R01541, EC 2.7.1.45). Catalysed by 2-dehydro-3-deoxygluconokinase: Echvi_3631.
* D-Fructose 1,6-bisphosphate => D-Fructose 6-phosphate. D-Fructose 1,6-bisphosphate + H2O <=> D-Fructose 6-phosphate + Orthophosphate (R00762, EC 3.1.3.11). Catalysed by fructose-1,6-bisphosphatase I: Echvi_1826.
* alpha-D-Glucose 6-phosphate <=> beta-D-Fructose 6-phosphate (R02740, EC 5.3.1.9). Catalysed by glucose-6-phosphate isomerase: Echvi_4036.
* D-Glucono-1,5-lactone => D-Gluconic acid. D-Glucono-1,5-lactone + H2O <=> D-Gluconic acid (R01519, EC 3.1.1.17). Catalysed by gluconolactonase: Echvi_0323, Echvi_3767.
* alpha-D-Ribose 1-phosphate <=> D-Ribose 5-phosphate (R01057, EC 5.4.2.2). Catalysed by phosphoglucomutase: Echvi_2982.
* 2-Deoxy-D-ribose 5-phosphate <=> D-Glyceraldehyde 3-phosphate. 2-Deoxy-D-ribose 5-phosphate <=> D-Glyceraldehyde 3-phosphate + Acetaldehyde (R01066, EC 4.1.2.4). Catalysed by deoxyribose-phosphate aldolase: Echvi_1588.

The pathway described above: Pentose phosphate pathway - Echinicola vietnamensis
KEGG pathway evi00030
Class: Metabolism > Carbohydrate metabolism

## Modules complete in this genome
* Formaldehyde assimilation, ribulose monophosphate pathway (M00345)
* Pentose phosphate pathway (Pentose phosphate cycle) (M00004)
* PRPP biosynthesis, ribose-5P => PRPP (M00005)
* Pentose phosphate pathway, oxidative phase, glucose-6P => ribulose-5P (M00006)
* Pentose phosphate pathway, non-oxidative phase, fructose-6P => ribose-5P (M00007)
* Galacturonate degradation, bacteria, galacturonate => pyruvate + glyceraldehyde-3P (M00631)
